# RNA processing > pre-mRNA splicing > U2-type-intron-specific major spliceosome > U2 small nuclear ribonucleoprotein particle (snRNP) > splicing factor 3A complex > component SF3A3

Organism: Daucus carota
Source: MapMan bin assignment (PLAZA 5.0)

Genes assigned to this bin (2):
- DCAR_026768
- DCAR_009017

Identifier: 16.2.1.2.3.3
Parent bin: RNA processing > pre-mRNA splicing > U2-type-intron-specific major spliceosome > U2 small nuclear ribonucleoprotein particle (snRNP) > splicing factor 3A complex
